RNA processing > RNA chaperone activities > RNA chaperone (CSP)
Eucalyptus grandis, MapMan bin assignment (PLAZA 5.0)

Identifier: 16.7.1
Parent bin: RNA processing > RNA chaperone activities

Genes assigned to this bin (3):
- LOC104420573 (glycine-rich protein 2)
- Eucgr.F03759
- LOC104428848 (cold shock protein 1)
